# Cell cycle organisation > mitosis and meiosis > sister chromatid separation > cohesin establishment > N-acetyltransferase cohesin cofactor (CTF7)

Organism: Avicennia marina
Source: MapMan bin assignment (PLAZA 5.0)

Genes assigned to this bin (1):
- MSTRG.5897

Identifier: 13.3.4.3.3
Parent bin: Cell cycle organisation > mitosis and meiosis > sister chromatid separation > cohesin establishment
